Clusters of the STRING functional association network
Organism: Ophiocordyceps sp. camponotisaundersi

Isoprenoid biosynthetic process, and FMN-dependent dehydrogenase: CP533_2515 (Uncharacterized protein); CP533_4042 (Uncharacterized protein); CP533_4421 (Uncharacterized protein); CP533_3318 (Uncharacterized protein); CP533_1434 (Uncharacterized protein); CP533_6121 (Uncharacterized protein); CP533_6887 (FAD-binding PCMH-type domain-containing protein); CP533_4491 (Protein farnesyltransferase subunit beta); CP533_4562 (Uncharacterized protein); CP533_0715 (NTF2 domain-containing protein); CP533_4779 (FMN hydroxy acid dehydrogenase domain-containing protein); CP533_4268 (Alkyl transferase); CP533_2041 (FAD-binding PCMH-type domain-containing protein); CP533_4210 (Uncharacterized protein); CP533_4005 (Uncharacterized protein); CP533_1937 (Uncharacterized protein); CP533_0679 (Mevalonate kinase); CP533_0580 (FAD-binding PCMH-type domain-containing protein); CP533_5876 (Uncharacterized protein); CP533_1110 (Uncharacterized protein); CP533_1798 (FAD-binding PCMH-type domain-containing protein); CP533_1161 (FAD-binding PCMH-type domain-containing protein); CP533_5306 (FAD-binding PCMH-type domain-containing protein); CP533_1105 (Uncharacterized protein); CP533_3533 (Uncharacterized protein); CP533_5944 (FAD-binding PCMH-type domain-containing protein); CP533_1715 (Nudix hydrolase domain-containing protein); CP533_2747 (Uncharacterized protein); CP533_4225 (3-hydroxy-3-methylglutaryl coenzyme A reductase); CP533_5192 (Uncharacterized protein); CP533_3529 (Amino_oxidase domain-containing protein); CP533_4215 (Terpene cyclase); CP533_5187 (Uncharacterized protein); CP533_1159 (Uncharacterized protein); CP533_1753 (Phosphomevalonate kinase)
Terpenoid backbone biosynthesis: CP533_2515 (Uncharacterized protein); CP533_4421 (Uncharacterized protein); CP533_1434 (Uncharacterized protein); CP533_6121 (Uncharacterized protein); CP533_4491 (Protein farnesyltransferase subunit beta); CP533_4562 (Uncharacterized protein); CP533_0715 (NTF2 domain-containing protein); CP533_4268 (Alkyl transferase); CP533_4210 (Uncharacterized protein); CP533_4005 (Uncharacterized protein); CP533_0679 (Mevalonate kinase); CP533_1110 (Uncharacterized protein); CP533_1105 (Uncharacterized protein); CP533_3533 (Uncharacterized protein); CP533_1715 (Nudix hydrolase domain-containing protein); CP533_2747 (Uncharacterized protein); CP533_4225 (3-hydroxy-3-methylglutaryl coenzyme A reductase); CP533_5192 (Uncharacterized protein); CP533_3529 (Amino_oxidase domain-containing protein); CP533_1753 (Phosphomevalonate kinase)
Polyprenyl synthetase, and Protein farnesylation: CP533_4421 (Uncharacterized protein); CP533_6121 (Uncharacterized protein); CP533_4491 (Protein farnesyltransferase subunit beta); CP533_4562 (Uncharacterized protein); CP533_0715 (NTF2 domain-containing protein); CP533_4268 (Alkyl transferase); CP533_4210 (Uncharacterized protein); CP533_4005 (Uncharacterized protein); CP533_1110 (Uncharacterized protein); CP533_1715 (Nudix hydrolase domain-containing protein); CP533_5192 (Uncharacterized protein)
Protein farnesylation, and Putative undecaprenyl diphosphate synthase: CP533_4491 (Protein farnesyltransferase subunit beta); CP533_4562 (Uncharacterized protein); CP533_0715 (NTF2 domain-containing protein); CP533_4268 (Alkyl transferase); CP533_4210 (Uncharacterized protein); CP533_5192 (Uncharacterized protein)
Protein K11-linked ubiquitination, and Anaphase-promoting complex, cyclosome, subunit 3: CP533_6271 (ANAPC5 domain-containing protein); CP533_0741 (DOC domain-containing protein); CP533_4407 (TPR_REGION domain-containing protein); CP533_0315 (Uncharacterized protein); CP533_4395 (Uncharacterized protein); CP533_4962 (Uncharacterized protein); CP533_1413 (Uncharacterized protein); CP533_5857 (CULLIN_2 domain-containing protein)
Isopentenyl diphosphate biosynthetic process, mevalonate pathway, and Hydroxymethylglutaryl-coenzyme A reductase: CP533_2515 (Uncharacterized protein); CP533_1434 (Uncharacterized protein); CP533_0679 (Mevalonate kinase); CP533_4225 (3-hydroxy-3-methylglutaryl coenzyme A reductase); CP533_1753 (Phosphomevalonate kinase)
FMN-dependent dehydrogenase, and FAD-binding, type PCMH, subdomain 1: CP533_4042 (Uncharacterized protein); CP533_6887 (FAD-binding PCMH-type domain-containing protein); CP533_4779 (FMN hydroxy acid dehydrogenase domain-containing protein); CP533_2041 (FAD-binding PCMH-type domain-containing protein); CP533_1937 (Uncharacterized protein); CP533_0580 (FAD-binding PCMH-type domain-containing protein); CP533_5876 (Uncharacterized protein); CP533_1798 (FAD-binding PCMH-type domain-containing protein); CP533_5306 (FAD-binding PCMH-type domain-containing protein); CP533_5187 (Uncharacterized protein)
FMN-dependent dehydrogenase, and FAD-linked oxidase-like, C-terminal: CP533_4042 (Uncharacterized protein); CP533_6887 (FAD-binding PCMH-type domain-containing protein); CP533_1937 (Uncharacterized protein); CP533_5876 (Uncharacterized protein); CP533_5306 (FAD-binding PCMH-type domain-containing protein)
Peptide pheromone maturation, and Peptidase M48: CP533_6806 (Uncharacterized protein); CP533_2861 (Protein-S-isoprenylcysteine O-methyltransferase); CP533_4888 (Peptidase_M48 domain-containing protein); CP533_0733 (Uncharacterized protein); CP533_0145 (Protein-S-isoprenylcysteine O-methyltransferase)
Microbody membrane, and Mpv17/PMP22: CP533_0088 (Uncharacterized protein); CP533_6231 (Uncharacterized protein); CP533_5564 (AAA domain-containing protein); CP533_6913 (Erf4 domain-containing protein); CP533_5663 (SCP2 domain-containing protein); CP533_3222 (WD_REPEATS_REGION domain-containing protein); CP533_3400 (Uncharacterized protein); CP533_5981 (Uncharacterized protein); CP533_4720 (Pex14_N domain-containing protein); CP533_0830 (TPR_REGION domain-containing protein); CP533_2846 (Uncharacterized protein); CP533_4156 (Uncharacterized protein); CP533_1468 (RING-type domain-containing protein); CP533_3197 (ABC transporter domain-containing protein); CP533_6386 (ACB domain-containing protein); CP533_3881 (SH3 domain-containing protein); CP533_5279 (Uncharacterized protein); CP533_0317 (Uncharacterized protein); CP533_6405 (AAA domain-containing protein); CP533_5072 (Uncharacterized protein); CP533_1812 (Pex2_Pex12 domain-containing protein); CP533_5433 (Uncharacterized protein); CP533_4276 (Uncharacterized protein); CP533_5470 (Uncharacterized protein); CP533_1805 (Uncharacterized protein)
Microbody membrane, and NAD transport: CP533_0088 (Uncharacterized protein); CP533_5564 (AAA domain-containing protein); CP533_5663 (SCP2 domain-containing protein); CP533_3222 (WD_REPEATS_REGION domain-containing protein); CP533_5981 (Uncharacterized protein); CP533_4720 (Pex14_N domain-containing protein); CP533_0830 (TPR_REGION domain-containing protein); CP533_2846 (Uncharacterized protein); CP533_4156 (Uncharacterized protein); CP533_1468 (RING-type domain-containing protein); CP533_3197 (ABC transporter domain-containing protein); CP533_6386 (ACB domain-containing protein); CP533_3881 (SH3 domain-containing protein); CP533_5279 (Uncharacterized protein); CP533_6405 (AAA domain-containing protein); CP533_5072 (Uncharacterized protein); CP533_1812 (Pex2_Pex12 domain-containing protein); CP533_4276 (Uncharacterized protein); CP533_5470 (Uncharacterized protein); CP533_1805 (Uncharacterized protein)
Class I peroxisomal membrane protein import: CP533_0088 (Uncharacterized protein); CP533_5564 (AAA domain-containing protein); CP533_5981 (Uncharacterized protein); CP533_3197 (ABC transporter domain-containing protein); CP533_6386 (ACB domain-containing protein); CP533_5279 (Uncharacterized protein); CP533_5072 (Uncharacterized protein); CP533_4276 (Uncharacterized protein); CP533_5470 (Uncharacterized protein); CP533_1805 (Uncharacterized protein)
Integral component of peroxisomal membrane: CP533_5981 (Uncharacterized protein); CP533_3197 (ABC transporter domain-containing protein); CP533_5072 (Uncharacterized protein); CP533_5470 (Uncharacterized protein); CP533_1805 (Uncharacterized protein)
Protein targeting to peroxisome, and ATPase family associated with various cellular activities (AAA): CP533_5663 (SCP2 domain-containing protein); CP533_3222 (WD_REPEATS_REGION domain-containing protein); CP533_4720 (Pex14_N domain-containing protein); CP533_0830 (TPR_REGION domain-containing protein); CP533_2846 (Uncharacterized protein); CP533_4156 (Uncharacterized protein); CP533_1468 (RING-type domain-containing protein); CP533_3881 (SH3 domain-containing protein); CP533_6405 (AAA domain-containing protein); CP533_1812 (Pex2_Pex12 domain-containing protein)
Protein import into peroxisome matrix: CP533_5663 (SCP2 domain-containing protein); CP533_4720 (Pex14_N domain-containing protein); CP533_1468 (RING-type domain-containing protein); CP533_3881 (SH3 domain-containing protein); CP533_1812 (Pex2_Pex12 domain-containing protein)
Nem1-Spo7 phosphatase complex, and Septin ring assembly: CP533_0545 (Uncharacterized protein); CP533_0565 (FCP1 homology domain-containing protein); CP533_1639 (Uncharacterized protein); CP533_1687 (Uncharacterized protein); CP533_4224 (ATP_transf domain-containing protein)
Sphingolipid metabolism: CP533_3925 (Uncharacterized protein); CP533_0474 (Neutral ceramidase); CP533_2364 (Uncharacterized protein); CP533_3924 (DAGKc domain-containing protein); CP533_5341 (Aminotran_1_2 domain-containing protein); CP533_3050 (TLC domain-containing protein); CP533_4924 (Uncharacterized protein); CP533_1579 (Sphingomyelin phosphodiesterase); CP533_1365 (Uncharacterized protein); CP533_0951 (Fatty acid hydroxylase domain-containing protein); CP533_3731 (Myb_DNA-bind_3 domain-containing protein); CP533_4858 (Uncharacterized protein); CP533_0529 (Sphingolipid delta(4)-desaturase); CP533_4538 (Uncharacterized protein); CP533_2445 (Fatty acid hydroxylase domain-containing protein); CP533_5211 (Uncharacterized protein); CP533_2733 (Aminotran_1_2 domain-containing protein); CP533_3463 (TLC domain-containing protein)
Sphingolipid metabolism: CP533_0474 (Neutral ceramidase); CP533_2364 (Uncharacterized protein); CP533_3924 (DAGKc domain-containing protein); CP533_3050 (TLC domain-containing protein); CP533_1579 (Sphingomyelin phosphodiesterase); CP533_1365 (Uncharacterized protein); CP533_0951 (Fatty acid hydroxylase domain-containing protein); CP533_0529 (Sphingolipid delta(4)-desaturase); CP533_4538 (Uncharacterized protein); CP533_5211 (Uncharacterized protein); CP533_3463 (TLC domain-containing protein)
Sphingolipid metabolism, and Ceramide biosynthetic process: CP533_0474 (Neutral ceramidase); CP533_2364 (Uncharacterized protein); CP533_0529 (Sphingolipid delta(4)-desaturase); CP533_5211 (Uncharacterized protein); CP533_3463 (TLC domain-containing protein)
